Pyrimidine biosynthesis in Marichromatium purpuratum 984

Genome GCF_000224005.2 (Gammaproteobacteria); 10 of 10 orthologous groups present.

- PyrB, Asparta (COG0540; Hte carbamoyltransferase, catalytic subunit): MARPU_RS15575 (WP_005223002.1, 333 aa)
- PyrC, Dihydroorotase (COG0418; EC 3.5.2.3): MARPU_RS14380 (WP_005224051.1, 346 aa)
  (S)-dihydroorotate + H2O = N-carbamoyl-L-aspartate + H(+)
- AllB, Dihydroorotase (COG0044; EC 3.5.2.3): MARPU_RS15580 (WP_005223004.1, 432 aa)
  (S)-dihydroorotate + H2O = N-carbamoyl-L-aspartate + H(+)
- PyrD, Dihydroorotate dehydrogenase (COG0167; EC 1.3.5.2): MARPU_RS05425 (WP_005220586.1, 338 aa), MARPU_RS14905 (WP_005225065.1, 341 aa)
  (S)-dihydroorotate + a quinone = orotate + a quinol
- PyrE, Orotate phosphoribosyltransferase (COG0461; EC 2.4.2.10): MARPU_RS15770 (WP_025275399.1, 213 aa)
  orotidine 5'-phosphate + diphosphate = orotate + 5-phospho-alpha-D-ribose 1-diphosphate
- PyrF, Orotidine-5'-phosphate decarboxylase (COG0284; EC 4.1.1.23): MARPU_RS14535 (WP_005224021.1, 232 aa)
  orotidine 5'-phosphate + H(+) = UMP + CO2
- Adk, Adenylate kinase (COG0563; EC 2.7.4.3): MARPU_RS03310 (WP_005224709.1, 219 aa)
  AMP + ATP = 2 ADP
- PyrH, Uridylate kinase (COG0528; EC 2.7.4.22): MARPU_RS04865 (WP_005220358.1, 242 aa)
  UMP + ATP = UDP + ADP
- Ndk, Nucleoside diphosphate kinase (COG0105; EC 2.7.4.6): MARPU_RS12670 (WP_005221611.1, 142 aa)
  (1) a ribonucleoside 5'-diphosphate + ATP = a ribonucleoside 5'-triphosphate + ADP. (2) a 2'-deoxyribonucleoside 5'-diphosphate + ATP = a 2'-deoxyribonucleoside 5'-triphosphate + ADP
- PyrG, CTP synthase (UTP-ammonia lyase) (COG0504; EC 6.3.4.2): MARPU_RS02605 (WP_025275074.1, 547 aa)
  UTP + L-glutamine + ATP + H2O = CTP + L-glutamate + ADP + phosphate + 2 H(+)
